L-valine degradation in Pseudidiomarina planktonica

Class: Amino-acid degradation. Proteins placed by automatic annotation (unreviewed entries).

Member: 3-hydroxyisobutyrate dehydrogenase (EC 1.1.1.31). Genes: SAMN06297229_1003 (A0A1Y6ENU2)
  3-hydroxy-2-methylpropanoate + NAD(+) = 2-methyl-3-oxopropanoate + NADH + H(+) [RHEA:17681]
